Receptor: CD151
Organism: Callithrix jacchus

Ligands in cell-cell communication lists:
MMP7: listed by ConnectomeDB2025; inferred from the human pair; PMID 16200075